Organism: Beauveria bassiana ARSEF 2860. Proteins placed by automatic annotation (unreviewed entries).

Sub-pathway: acetoacetate from (S)-3-hydroxy-3-methylglutaryl-CoA
Step 1 of 1: hydroxymethylglutaryl-CoA lyase (EC 4.1.3.4). Genes: BBA_05525 (J5JSL4)
  (3S)-3-hydroxy-3-methylglutaryl-CoA = acetoacetate + acetyl-CoA [RHEA:24404]

Pathway: (S)-3-hydroxy-3-methylglutaryl-CoA degradation (metabolic intermediate metabolism) in Beauveria bassiana ARSEF 2860.
